Organism: Brassica oleracea var. oleracea
Source: Boleracea_oleraceaCyc enzyme list, placed on PMN pathways by enzyme name (computationally predicted pathway/genome database)

Steps:
1. IMP + H2O + NAD+ <=> XMP + NADH + H+ (EC 1.1.1.205)
   enzyme: inosine 5'-monophosphate dehydrogenase, encoded by Bo5g021730, Bo6g123910
2. XMP + H2O + L-glutamine + ATP => 2 H+ + L-glutamate + GMP + diphosphate + AMP (EC 6.3.5.2)
   enzyme: xanthosine-5'-phosphate:L-glutamine amido-ligase (AMP-forming), encoded by Bo9g035440
3. ATP + GMP <=> ADP + GDP (EC 2.7.4.8)
   enzyme: guanylate kinase, encoded by Bo6g072990, Bo4g111060, Bo8g091980, Bo00944s020
4. ATP + GDP => ADP + GTP (EC 2.7.4.6)
   no enzyme is linked to this step in the database

Genes (7): Bo5g021730, Bo6g123910, Bo9g035440, Bo6g072990, Bo4g111060, Bo8g091980, Bo00944s020

The pathway described above is: guanosine ribonucleotides de novo biosynthesis

Identifier: PWY-7221
Pathway class: Purine Riboucleotide De Novo Biosynthesis
Part of: superpathway of purine nucleotides de novo biosynthesis I; superpathway of guanosine nucleotides de novo biosynthesis I
Linked pathways: IMP -> Inosine-5'-phosphate Biosynthesis; GDP -> guanosine deoxyribonucleotides de novo biosynthesis I; GTP -> guanosine deoxyribonucleotides de novo biosynthesis II
Evidence in the reference record: experimental

Summary (from the reference record of this pathway):
The first purine nucleotide that is synthesized de novo is IMP. IMP is converted to XMP by the enzyme inosine 5'-monophosphate dehydrogenase, and the latter is converted to the first guanosine nucleotide, GMP, by the action of GMP synthetase, an enzyme that can use either glutamine or ammonia as substrate. GMP is phosphorylated to GDP and subsequently to GTP by the enzymes guanylate kinase and nucleoside diphosphate kinase, respectively. In bacterial systems genetic studies indicate that the majority of de novo purine biosynthetic genes are unlinked but may act as a single unit of regulation controlled by the `purR' repressor protein [PMID 2404765].
